Selenocysteinyl-tRNA(Sec) biosynthesis in Nocardia uniformis

Class: Aminoacyl-tRNA biosynthesis. Proteins placed by automatic annotation (unreviewed entries).

Sub-pathway: L-seryl-tRNA(Sec) from L-serine and tRNA(Sec)
Step 1 of 1: serine--tRNA ligase (EC 6.1.1.11). Genes: serS (HLB23_29960, A0A849CIX5)
  tRNA(Ser) + L-serine + ATP = L-seryl-tRNA(Ser) + AMP + diphosphate + H(+) [RHEA:12292]
  tRNA(Sec) + L-serine + ATP = L-seryl-tRNA(Sec) + AMP + diphosphate + H(+) [RHEA:42580]
